Prephenate biosynthesis in Paenibacillus rhizovicinus

Class: Metabolic intermediate biosynthesis. Proteins placed by automatic annotation (unreviewed entries).

Sub-pathway: prephenate from chorismate
Step 1 of 1: chorismate mutase (EC 5.4.99.5). Genes: aroH (GZH47_04535, A0A6C0NVN8)
  chorismate = prephenate [RHEA:13897]
